Amino acid metabolism > biosynthesis > glutamate family > glutamate-derived amino acids > proline > alternative pathway > ornithine aminotransferase
Triticum dicoccoides, MapMan bin assignment (PLAZA 5.0)

Identifier: 4.1.1.1.4.2.2
Parent bin: Amino acid metabolism > biosynthesis > glutamate family > glutamate-derived amino acids > proline > alternative pathway

Genes assigned to this bin (2):
- LOC119311693 (ornithine aminotransferase, mitochondrial)
- TRIDC5AG054810
